One subsystem of AGORA2 Corynebacterium ulcerans BR AD22, a genome-scale metabolic model of Corynebacterium ulcerans BR AD22, version 2.01: 18 reactions and 28 genes.

1. aldehyde dehydrogenase (aminoacetaldehyde, nad[c]), EC 1.2.1.3
   Aminoacetaldehyde + H2O + NAD+ ⇌ Glycine + 2 H+ + NADH  (cytosol)
   Genes: WP_013912464.1 or CULC22_RS10750

2. (R)-Acetoin racemase
   (R)-Acetoin ⇌ (S)-Acetoin  (cytosol)
   Genes: WP_013911593.1 or CULC22_RS06230

3. (S)-alpha-hydroxyglutarate dehydrogenase
   NAD+ + (S)-2-Hydroxyglutarate ⇌ 2-Oxoglutarate + H+ + NADH  (cytosol)
   Genes: WP_013911327.1

4. 2-Oxogluterate synthase, EC 1.2.4.2, 1.8.1.4, 2.3.1.61
   CO2 + NADH + Succinyl-CoA → 2-Oxoglutarate + CoA + NAD+  (cytosol)
   Genes: CULC22_RS04300 or CULC22_RS04300

5. alcohol dehydrogenase (glycerol), EC 1.1.1.1
   D-Glyceraldehyde + H+ + NADH ⇌ Glycerol + NAD+  (cytosol)
   Genes: CULC22_RS10745 or WP_042891708.1

6. Dihydroxyacetone phosphotransferase, EC 2.7.1.121
   glycerone + Phosphoenolpyruvate → Dihydroxyacetone phosphate + Pyruvate  (cytosol)
   Genes: CULC22_RS05695 or CULC22_RS05695 or CULC22_RS05700 or CULC22_RS05695 or CULC22_RS05705

7. pyruvate formate lyase, EC 2.3.1.54
   CoA + Pyruvate → Acetyl-CoA + Formate  (cytosol)
   Genes: (CULC22_RS01495 or CULC22_RS01500) or CULC22_RS01490

8. Acetyl-CoA:carbon-dioxide ligase (ADP-forming), EC 6.4.1.2
   Acetyl-CoA + Carboxybiotin-carboxyl-carrier protein → Holocarboxylase (biotin covalent bound to Lys residue of apoC) + Malonyl-CoA  (cytosol)
   Genes: CULC22_RS03295 and CULC22_RS03295

9. phosphotransacetylase, EC 2.3.1.8
   Acetyl-CoA + phosphate ⇌ Acetyl phosphate + CoA  (cytosol)
   Genes: WP_013912407.1 or CULC22_RS10470

10. acetate kinase, EC 2.7.2.1
   Acetate + ATP ⇌ Acetyl phosphate + ADP  (cytosol)
   Genes: CULC22_RS10465 or WP_013912406.1

11. acylphosphatase (2), EC 3.6.1.7
   Acetyl phosphate + H2O → Acetate + H+ + phosphate  (cytosol)
   Genes: CULC22_RS07350

12. pyruvate oxidase, EC 1.2.2.2
   H2O + Pyruvate + Ubiquinone-8 → Acetate + CO2 + Ubiquinol-8  (cytosol)
   Genes: CULC22_RS09760

13. Hydroxyacylglutathione Hydrolase, EC 3.1.2.6
   H2O + (R)-S-lactoylglutathionate(1-) → Reduced glutathione + H+ + D-lactate  (cytosol)
   Genes: CULC22_RS06440

14. S lactate acetaldehyde lyase formate forming
   L-lactate → Acetaldehyde + Formate  (cytosol)
   Genes: CULC22_RS01055

15. L-Lactate dehydrogenase, irreversible
   2 Ferricytochrome c + L-lactate → 2 Ferrocytochrome C + 2 H+ + Pyruvate  (cytosol)
   Genes: CULC22_RS11280 or WP_013912568.1 or CULC22_RS01750

16. L-Lactate dehydrogenase (ubiquinone), EC 1.1.2.3
   L-lactate + Ubiquinone-8 → Pyruvate + Ubiquinol-8  (cytosol)
   Genes: WP_013912568.1 or CULC22_RS01750 or CULC22_RS11280

17. L-Lactate dehydrogenase (menaquinone), EC 1.1.2.3
   L-lactate + Menaquinone 8 → Menaquinol 8 + Pyruvate  (cytosol)
   Genes: CULC22_RS11280 or WP_013912568.1 or CULC22_RS01750

18. phosphoenolpyruvate carboxylase, EC 4.1.1.31
   CO2 + H2O + Phosphoenolpyruvate → H+ + Oxaloacetate + phosphate  (cytosol)
   Genes: WP_013911580.1 or CULC22_RS06165

Subsystem: Pyruvate metabolism